Organism: Durio zibethinus
Source: MapMan bin assignment (PLAZA 5.0)

Component (1):
Duzib151G0220

Component (2):
Duzib170G1082, Duzib213G1081

MapMan bin: Chromatin organisation > DNA methylation > RNA-independent DNA methylation > BRAT1-BRP1 anti-silencing regulator complex
Identifier: 12.5.2.6
Parent bin: Chromatin organisation > DNA methylation > RNA-independent DNA methylation
Child terms with annotated genes: Chromatin organisation > DNA methylation > RNA-independent DNA methylation > BRAT1-BRP1 anti-silencing regulator complex > component BRAT1 (1); Chromatin organisation > DNA methylation > RNA-independent DNA methylation > BRAT1-BRP1 anti-silencing regulator complex > component BRP1 (2)
